L-histidine biosynthesis in Gemmatimonas aurantiaca T-27

Class: Amino-acid biosynthesis. Proteins placed by automatic annotation (unreviewed entries).

Sub-pathway: L-histidine from 5-phospho-alpha-D-ribose 1-diphosphate
Step 3 of 9: phosphoribosyl-AMP cyclohydrolase (EC 3.5.4.19); phosphoribosyl-ATP diphosphatase (EC 3.6.1.31). Genes: hisI (GAU_0133, C1A4L5)
  1-(5-phospho-beta-D-ribosyl)-5'-AMP + H2O = 1-(5-phospho-beta-D-ribosyl)-5-[(5-phospho-beta-D-ribosylamino)methylideneamino]imidazole-4-carboxamide [RHEA:20049]
  1-(5-phospho-beta-D-ribosyl)-ATP + H2O = 1-(5-phospho-beta-D-ribosyl)-5'-AMP + diphosphate + H(+) [RHEA:22828]
Step 5 of 9: imidazole glycerol-phosphate synthase (EC 4.3.2.10). Genes: hisF (GAU_0135, C1A4L7)
  5-[(5-phospho-1-deoxy-D-ribulos-1-ylimino)methylamino]-1-(5-phospho-beta-D-ribosyl)imidazole-4-carboxamide + L-glutamine = D-erythro-1-(imidazol-4-yl)glycerol 3-phosphate + 5-amino-1-(5-phospho-beta-D-ribosyl)imidazole-4-carboxamide + L-glutamate + H(+) [RHEA:24793]
Step 5 of 9: imidazole glycerol-phosphate synthase (EC 4.3.2.10); glutaminase (EC 3.5.1.2). Genes: hisH (GAU_0138, C1A4M0)
  5-[(5-phospho-1-deoxy-D-ribulos-1-ylimino)methylamino]-1-(5-phospho-beta-D-ribosyl)imidazole-4-carboxamide + L-glutamine = D-erythro-1-(imidazol-4-yl)glycerol 3-phosphate + 5-amino-1-(5-phospho-beta-D-ribosyl)imidazole-4-carboxamide + L-glutamate + H(+) [RHEA:24793]
  L-glutamine + H2O = L-glutamate + NH4(+) [RHEA:15889]
Step 6 of 9: imidazoleglycerol-phosphate dehydratase (EC 4.2.1.19). Genes: hisB (GAU_0136, C1A4L8)
  D-erythro-1-(imidazol-4-yl)glycerol 3-phosphate = 3-(imidazol-4-yl)-2-oxopropyl phosphate + H2O [RHEA:11040]
Step 8 of 9: histidinol-phosphatase (EC 3.1.3.15). Genes: hisN (GAU_0134, C1A4L6)
  L-histidinol phosphate + H2O = L-histidinol + phosphate [RHEA:14465]
